Vitamin B6 metabolism - Coprobacter secundus subsp. similis
KEGG pathway copr00750
Organism: Coprobacter secundus subsp. similis (Prokaryotes > Bacteria > Bacteroidota > Coprobacter)
Genes are placed on KEGG's reference pathway by orthology. The organism may not use every step.
Class: Metabolism > Metabolism of cofactors and vitamins

Reactions:
4-Phospho-D-erythronate <=> 2-Oxo-3-hydroxy-4-phosphobutanoate. 4-Phospho-D-erythronate + NAD+ <=> 2-Oxo-3-hydroxy-4-phosphobutanoate + NADH + H+ (R04210, EC 1.1.1.290). Catalysed by erythronate-4-phosphate dehydrogenase: pdxB (Cop2CBH44_24100).
2-Oxo-3-hydroxy-4-phosphobutanoate <=> O-Phospho-4-hydroxy-L-threonine. O-Phospho-4-hydroxy-L-threonine + 2-Oxoglutarate <=> 2-Oxo-3-hydroxy-4-phosphobutanoate + L-Glutamate (R05085, EC 2.6.1.52). Catalysed by phosphoserine aminotransferase: serC (Cop2CBH44_32060).
3-Amino-2-oxopropyl phosphate => Pyridoxine phosphate. 3-Amino-2-oxopropyl phosphate + 1-Deoxy-D-xylulose 5-phosphate <=> Pyridoxine phosphate + Orthophosphate + 2 H2O (R05838, EC 2.6.99.2). Catalysed by pyridoxine 5-phosphate synthase: pdxJ (Cop2CBH44_19170).
O-Phospho-4-hydroxy-L-threonine => 4-Hydroxy-L-threonine. O-Phospho-4-hydroxy-L-threonine + H2O <=> 4-Hydroxy-L-threonine + Orthophosphate (R05086, EC 4.2.3.1). Catalysed by threonine synthase: Cop2CBH44_26510.
